A KEGG organism pathway
Organism: Aristophania vespae (Prokaryotes > Bacteria > Alphaproteobacteria > Aristophania)
Derived from the reference map by orthology, which does not show that the pathway is active here.

Reaction sequence 1
(1) 5-Phospho-alpha-D-ribose 1-diphosphate + L-Glutamine => 5-Phosphoribosylamine. 5-Phosphoribosylamine + Diphosphate + L-Glutamate <=> L-Glutamine + 5-Phospho-alpha-D-ribose 1-diphosphate + H2O (R01072, EC 2.4.2.14). Catalysed by amidophosphoribosyltransferase: GT348_02010.
(2) 5-Phosphoribosylamine => 5'-Phosphoribosylglycinamide. ATP + 5-Phosphoribosylamine + Glycine <=> ADP + Orthophosphate + 5'-Phosphoribosylglycinamide (R04144, EC 6.3.4.13). Catalysed by phosphoribosylamine---glycine ligase: purD (GT348_02400).
(3) 5'-Phosphoribosylglycinamide => 5'-Phosphoribosyl-N-formylglycinamide. 10-Formyltetrahydrofolate + 5'-Phosphoribosylglycinamide <=> Tetrahydrofolate + 5'-Phosphoribosyl-N-formylglycinamide (R04325, EC 2.1.2.2). Catalysed by phosphoribosylglycinamide formyltransferase 1: GT348_03235.
(4) 5'-Phosphoribosyl-N-formylglycinamide => 2-(Formamido)-N1-(5'-phosphoribosyl)acetamidine. ATP + 5'-Phosphoribosyl-N-formylglycinamide + L-Glutamine + H2O <=> ADP + Orthophosphate + 2-(Formamido)-N1-(5'-phosphoribosyl)acetamidine + L-Glutamate (R04463, EC 6.3.5.3). Catalysed by phosphoribosylformylglycinamidine synthase subunit PurS: purS (GT348_03680); phosphoribosylformylglycinamidine synthase subunit PurQ / glutaminase: purQ (GT348_03690); phosphoribosylformylglycinamidine synthase subunit PurL: purL (GT348_03695).
(5) 2-(Formamido)-N1-(5'-phosphoribosyl)acetamidine => Aminoimidazole ribotide. ATP + 2-(Formamido)-N1-(5'-phosphoribosyl)acetamidine <=> ADP + Orthophosphate + Aminoimidazole ribotide (R04208, EC 6.3.3.1). Catalysed by phosphoribosylformylglycinamidine cyclo-ligase: GT348_03240.
(6) Aminoimidazole ribotide => 5-Carboxyamino-1-(5-phospho-D-ribosyl)imidazole. ATP + Aminoimidazole ribotide + HCO3- <=> ADP + Orthophosphate + 5-Carboxyamino-1-(5-phospho-D-ribosyl)imidazole (R07404, EC 6.3.4.18). Catalysed by 5-(carboxyamino)imidazole ribonucleotide synthase: GT348_03955.
(7) 5-Carboxyamino-1-(5-phospho-D-ribosyl)imidazole <=> 1-(5-Phospho-D-ribosyl)-5-amino-4-imidazolecarboxylate (R07405, EC 5.4.99.18). Catalysed by 5-(carboxyamino)imidazole ribonucleotide mutase: purE (GT348_03960).
(8) 1-(5-Phospho-D-ribosyl)-5-amino-4-imidazolecarboxylate <=> 1-(5'-Phosphoribosyl)-5-amino-4-(N-succinocarboxamide)-imidazole. ATP + 1-(5-Phospho-D-ribosyl)-5-amino-4-imidazolecarboxylate + L-Aspartate <=> ADP + Orthophosphate + 1-(5'-Phosphoribosyl)-5-amino-4-(N-succinocarboxamide)-imidazole (R04591, EC 6.3.2.6). Catalysed by phosphoribosylaminoimidazole-succinocarboxamide synthase: GT348_03675.
(9) 1-(5'-Phosphoribosyl)-5-amino-4-(N-succinocarboxamide)-imidazole <=> 1-(5'-Phosphoribosyl)-5-amino-4-imidazolecarboxamide. 1-(5'-Phosphoribosyl)-5-amino-4-(N-succinocarboxamide)-imidazole <=> Fumarate + 1-(5'-Phosphoribosyl)-5-amino-4-imidazolecarboxamide (R04559, EC 4.3.2.2). Catalysed by adenylosuccinate lyase: GT348_03670.
(10) 1-(5'-Phosphoribosyl)-5-amino-4-imidazolecarboxamide => 1-(5'-Phosphoribosyl)-5-formamido-4-imidazolecarboxamide. 10-Formyltetrahydrofolate + 1-(5'-Phosphoribosyl)-5-amino-4-imidazolecarboxamide <=> Tetrahydrofolate + 1-(5'-Phosphoribosyl)-5-formamido-4-imidazolecarboxamide (R04560, EC 2.1.2.3). Catalysed by phosphoribosylaminoimidazolecarboxamide formyltransferase / IMP cyclohydrolase: purH (GT348_06450).
(11) 1-(5'-Phosphoribosyl)-5-formamido-4-imidazolecarboxamide <=> IMP. IMP + H2O <=> 1-(5'-Phosphoribosyl)-5-formamido-4-imidazolecarboxamide (R01127, EC 3.5.4.10). Catalysed by phosphoribosylaminoimidazolecarboxamide formyltransferase / IMP cyclohydrolase: purH.

Reaction sequence 2
(1) IMP => Xanthosine 5'-phosphate. IMP + NAD+ + H2O <=> Xanthosine 5'-phosphate + NADH + H+ (R01130, EC 1.1.1.205). Catalysed by IMP dehydrogenase: guaB (GT348_03480).
(2) Xanthosine 5'-phosphate => GMP. ATP + Xanthosine 5'-phosphate + Ammonia <=> AMP + Diphosphate + GMP (R01230, EC 6.3.5.2). Catalysed by GMP synthase (glutamine-hydrolysing): guaA (GT348_03290). Alternatively: ATP + Xanthosine 5'-phosphate + L-Glutamine + H2O <=> AMP + Diphosphate + GMP + L-Glutamate (R01231, EC 6.3.5.2). Catalysed by GMP synthase (glutamine-hydrolysing): guaA.
(3) GMP <=> GDP. ATP + GMP <=> ADP + GDP (R00332, EC 2.7.4.8). Catalysed by guanylate kinase: GT348_08080.
(4) GDP <=> GTP. ATP + GDP <=> ADP + GTP (R00330, EC 2.7.4.6). Catalysed by nucleoside-diphosphate kinase: GT348_03230.

Reaction sequence 3
(1) IMP => N6-(1,2-Dicarboxyethyl)-AMP. GTP + IMP + L-Aspartate <=> GDP + Orthophosphate + N6-(1,2-Dicarboxyethyl)-AMP (R01135, EC 6.3.4.4). Catalysed by adenylosuccinate synthase: GT348_00485.
(2) N6-(1,2-Dicarboxyethyl)-AMP => AMP. N6-(1,2-Dicarboxyethyl)-AMP <=> Fumarate + AMP (R01083, EC 4.3.2.2). Catalysed by adenylosuccinate lyase: GT348_03670.
(3) AMP <=> ADP. ATP + AMP <=> 2 ADP (R00127, EC 2.7.4.3). Catalysed by adenylate kinase: GT348_06190.
(4) ADP <=> ATP. ATP + NDP <=> ADP + Nucleoside triphosphate (R00331, EC 2.7.4.6). Catalysed by nucleoside-diphosphate kinase: GT348_03230.

Reaction sequence 4
(1) ADP => dADP. dADP + Thioredoxin disulfide + H2O <=> Thioredoxin + ADP (R02017, EC 1.17.4.1). Catalysed by ribonucleoside-diphosphate reductase beta chain: GT348_04560.
(2) dADP <=> dATP. ATP + dADP <=> ADP + dATP (R01137, EC 2.7.4.6). Catalysed by nucleoside-diphosphate kinase: GT348_03230.
(3) New starting compound: GDP => dGDP. dGDP + Thioredoxin disulfide + H2O <=> GDP + Thioredoxin (R02019, EC 1.17.4.1). Catalysed by ribonucleoside-diphosphate reductase beta chain: GT348_04560.
(4) dGDP <=> dGTP. ATP + dGDP <=> ADP + dGTP (R01857, EC 2.7.4.6). Catalysed by nucleoside-diphosphate kinase: GT348_03230.
(5) New starting compound: CDP => dCDP. dCDP + Thioredoxin disulfide + H2O <=> Thioredoxin + CDP (R02024, EC 1.17.4.1). Catalysed by ribonucleoside-diphosphate reductase beta chain: GT348_04560.
(6) dCDP => dCTP. ATP + dCDP <=> ADP + dCTP (R02326, EC 2.7.4.6). Catalysed by nucleoside-diphosphate kinase: GT348_03230.
(7) New starting compound: UDP => dUDP. dUDP + Thioredoxin disulfide + H2O <=> Thioredoxin + UDP (R02018, EC 1.17.4.1). Catalysed by ribonucleoside-diphosphate reductase beta chain: GT348_04560.
(8) dUDP => dUTP. ATP + dUDP <=> ADP + dUTP (R02331, EC 2.7.4.6). Catalysed by nucleoside-diphosphate kinase: GT348_03230.

Reaction sequence 5 (genes listed for only part of it)
(1) AMP => IMP. Reaction R00181. No gene is listed for this step.
(2) IMP => Inosine. IMP + H2O <=> Inosine + Orthophosphate (R01126, EC 3.1.3.5). Catalysed by 5'/3'-nucleotidase: surE (GT348_03810).
(3) From the substrate of step 1: AMP => Adenosine. AMP + H2O <=> Adenosine + Orthophosphate (R00183, EC 3.1.3.5). Catalysed by 5'/3'-nucleotidase: surE.
(4) Adenosine => Inosine. Adenosine + H2O <=> Inosine + Ammonia (R01560, EC 3.5.4.4). Catalysed by adenosine deaminase: GT348_06550; purine-nucleoside/S-methyl-5'-thioadenosine phosphorylase / adenosine deaminase: pgeF (GT348_00110), pgeF (GT348_08750).
(5) Inosine <=> Hypoxanthine. Inosine + Orthophosphate <=> Hypoxanthine + alpha-D-Ribose 1-phosphate (R01863, EC 2.4.2.1). Catalysed by purine-nucleoside/S-methyl-5'-thioadenosine phosphorylase / adenosine deaminase: pgeF.
(6) Hypoxanthine => Xanthine. Reaction R01768 or R01769. No gene is listed for this step.
(7) Xanthine => Urate. Reaction R02103 or R02107. No gene is listed for this step.

Reaction sequence 6 (genes listed for only part of it)
(1) GMP => Guanosine. GMP + H2O <=> Guanosine + Orthophosphate (R01227, EC 3.1.3.5). Catalysed by 5'/3'-nucleotidase: surE.
(2) Guanosine <=> Guanine. Guanosine + Orthophosphate <=> Guanine + alpha-D-Ribose 1-phosphate (R02147, EC 2.4.2.1). Catalysed by purine-nucleoside/S-methyl-5'-thioadenosine phosphorylase / adenosine deaminase: pgeF.
(3) Guanine => Xanthine. Reaction R01676. No gene is listed for this step.
(4) Xanthine => Urate. Reaction R02103 or R02107. No gene is listed for this step.

Further reactions
- D-Ribose 5-phosphate => 5-Phospho-alpha-D-ribose 1-diphosphate. ATP + D-Ribose 5-phosphate <=> AMP + 5-Phospho-alpha-D-ribose 1-diphosphate (R01049, EC 2.7.6.1). Catalysed by ribose-phosphate pyrophosphokinase: prs (GT348_08180).
- 1-(5'-Phosphoribosyl)-5-amino-4-imidazolecarboxamide <=> 5-Amino-4-imidazolecarboxyamide. 1-(5'-Phosphoribosyl)-5-amino-4-imidazolecarboxamide + Diphosphate <=> 5-Amino-4-imidazolecarboxyamide + 5-Phospho-alpha-D-ribose 1-diphosphate (R04378, EC 2.4.2.7). Catalysed by adenine phosphoribosyltransferase: GT348_06875.
- dAMP <=> dADP. ATP + dAMP <=> ADP + dADP (R01547, EC 2.7.4.3). Catalysed by adenylate kinase: GT348_06190.
- dAMP <=> Deoxyadenosine. dAMP + H2O <=> Deoxyadenosine + Orthophosphate (R02088, EC 3.1.3.5). Catalysed by 5'/3'-nucleotidase: surE.
- Deoxyadenosine => Deoxyinosine. Deoxyadenosine + H2O <=> Deoxyinosine + Ammonia (R02556, EC 3.5.4.4). Catalysed by adenosine deaminase: GT348_06550.
- AMP <=> Adenine. AMP + Diphosphate <=> Adenine + 5-Phospho-alpha-D-ribose 1-diphosphate (R00190, EC 2.4.2.7). Catalysed by adenine phosphoribosyltransferase: GT348_06875.
- Adenosine <=> Adenine. Adenosine + Orthophosphate <=> Adenine + alpha-D-Ribose 1-phosphate (R01561, EC 2.4.2.1). Catalysed by purine-nucleoside/S-methyl-5'-thioadenosine phosphorylase / adenosine deaminase: pgeF.
- Xanthosine 5'-phosphate => Xanthosine. Xanthosine 5'-phosphate + H2O <=> Xanthosine + Orthophosphate (R02719, EC 3.1.3.5). Catalysed by 5'/3'-nucleotidase: surE.
- ATP => 3',5'-Cyclic AMP. ATP <=> 3',5'-Cyclic AMP + Diphosphate (R00089, EC 4.6.1.1). Catalysed by adenylate cyclase: GT348_04420.
- dGTP => dGMP. dGTP + H2O <=> dGMP + Diphosphate (R01855, EC 3.6.1.-). Catalysed by XTP/dITP diphosphohydrolase: rdgB (GT348_07035).
- dGMP <=> Deoxyguanosine. dGMP + H2O <=> Deoxyguanosine + Orthophosphate (R01968, EC 3.1.3.5). Catalysed by 5'/3'-nucleotidase: surE.
- dGMP <=> dGDP. ATP + dGMP <=> ADP + dGDP (R02090, EC 2.7.4.8). Catalysed by guanylate kinase: GT348_08080.
- N6-Succino-2-amino-2'-deoxyadenylate => dZMP. N6-Succino-2-amino-2'-deoxyadenylate <=> dZMP + Fumarate (R12851, EC 4.3.2.2). Catalysed by adenylosuccinate lyase: GT348_03670.
- dZMP => dZDP. dZMP + ATP <=> dZDP + ADP (R12852, EC 2.7.4.8). Catalysed by guanylate kinase: GT348_08080.
- dZDP => dZTP. dZDP + ATP <=> dZTP + ADP (R12853, EC 2.7.4.6). Catalysed by nucleoside-diphosphate kinase: GT348_03230.
- dGTP => Deoxyguanosine. dGTP + H2O <=> Deoxyguanosine + Triphosphate (R01856, EC 3.1.5.1). Catalysed by dGTPase: GT348_02500.
- GTP => Guanosine 3'-diphosphate 5'-triphosphate. ATP + GTP <=> AMP + Guanosine 3'-diphosphate 5'-triphosphate (R00429, EC 2.7.6.5). Catalysed by GTP diphosphokinase / guanosine-3',5'-bis(diphosphate) 3'-diphosphatase: GT348_02725.
- Guanosine 3'-diphosphate 5'-triphosphate <=> Guanosine 3',5'-bis(diphosphate). Guanosine 3'-diphosphate 5'-triphosphate + H2O <=> Guanosine 3',5'-bis(diphosphate) + Orthophosphate (R03409, EC 3.6.1.11, 3.6.1.40). Catalysed by exopolyphosphatase / guanosine-5'-triphosphate,3'-diphosphate pyrophosphatase: GT348_03255, GT348_03470.
- Guanosine 3',5'-bis(diphosphate) <=> GDP. Guanosine 3',5'-bis(diphosphate) + H2O <=> GDP + Diphosphate (R00336, EC 3.1.7.2). Catalysed by GTP diphosphokinase / guanosine-3',5'-bis(diphosphate) 3'-diphosphatase: GT348_02725.
- GTP => 3',5'-Cyclic GMP. GTP <=> 3',5'-Cyclic GMP + Diphosphate (R00434, EC 4.6.1.1). Catalysed by adenylate cyclase: GT348_04420.
- IDP <=> ITP. ATP + IDP <=> ADP + ITP (R00722, EC 2.7.4.6). Catalysed by nucleoside-diphosphate kinase: GT348_03230.
- ITP => IMP. ITP + H2O <=> IMP + Diphosphate (R00720, EC 3.6.1.66). Catalysed by XTP/dITP diphosphohydrolase: rdgB.
- XTP => Xanthosine 5'-phosphate. XTP + H2O <=> Xanthosine 5'-phosphate + Diphosphate (R02720, EC 3.6.1.66). Catalysed by XTP/dITP diphosphohydrolase: rdgB.
- dIDP <=> dITP. ATP + dIDP <=> ADP + dITP (R03530, EC 2.7.4.6). Catalysed by nucleoside-diphosphate kinase: GT348_03230.
- dITP => 2'-Deoxyinosine 5'-phosphate. dITP + H2O <=> 2'-Deoxyinosine 5'-phosphate + Diphosphate (R03531, EC 3.6.1.66). Catalysed by XTP/dITP diphosphohydrolase: rdgB.
- 2',3'-Cyclic AMP => 3'-AMP. 2',3'-Cyclic AMP + H2O <=> 3'-AMP (R03537, EC 3.1.4.16). Catalysed by 2',3'-cyclic-nucleotide 2'-phosphodiesterase: GT348_05575.
- 3'-AMP => Adenosine. 3'-AMP + H2O <=> Adenosine + Orthophosphate (R01562, EC 3.1.3.6). Catalysed by 5'/3'-nucleotidase: surE.
- 2',3'-Cyclic GMP => Guanosine 3'-phosphate. 2',3'-Cyclic GMP + H2O <=> Guanosine 3'-phosphate (R05135, EC 3.1.4.16). Catalysed by 2',3'-cyclic-nucleotide 2'-phosphodiesterase: GT348_05575.
- Guanosine 3'-phosphate => Guanosine. Guanosine 3'-phosphate + H2O <=> Guanosine + Orthophosphate (R02148, EC 3.1.3.6). Catalysed by 5'/3'-nucleotidase: surE.
- Sulfate => Adenylyl sulfate. ATP + Sulfate <=> Diphosphate + Adenylyl sulfate (R00529, EC 2.7.7.4). Catalysed by bifunctional enzyme CysN/CysC: cysC (GT348_07960); sulfate adenylyltransferase subunit 2: cysD (GT348_07965).
- Adenylyl sulfate => 3'-Phosphoadenylyl sulfate. ATP + Adenylyl sulfate <=> ADP + 3'-Phosphoadenylyl sulfate (R00509, EC 2.7.1.25). Catalysed by bifunctional enzyme CysN/CysC: cysC.

Name of this pathway: Purine metabolism - Aristophania vespae
KEGG pathway bomb00230
Class: Metabolism > Nucleotide metabolism

Modules complete in this genome
- De novo purine biosynthesis, PRPP + glutamine => IMP (M00048)
- Adenine ribonucleotide biosynthesis, IMP => ADP,ATP (M00049)
- Guanine ribonucleotide biosynthesis, IMP => GDP,GTP (M00050)
- PRPP biosynthesis, ribose-5P => PRPP (M00005)
